Organism: Rattus norvegicus (translated from human by orthology)
Evidence: text mining, prediction, high-throughput screens or automatic expansion of pathway diagrams; not curated as such by hand

Text-mined or predicted regulation:
- Rps6ka3 acts on [this gene product] [NetworKIN; PMID 17570479]
- Esr1 regulates transcription of [this gene product] [HTRIdb, PAZAR, DoRothEA confidence D; PMID 18414489]
- Foxj1 induces transcription of [this gene product] [GEREDB; PMID 14996907]
- Hnf4a induces transcription of [this gene product] [ENCODE-proximal, GEREDB, PAZAR, DoRothEA confidence D; PMID 17178913]
- Runx1 induces transcription of [this gene product] [ExTRI; PMID 21166663]
- Transcription factors without a cited paper, each regulates transcription of [this gene product]: A0A0G2JSI8, E2f4, Ets1, Fos, Gata3, Mitf, Tal1, Tfap2c [PAZAR, DoRothEA confidence D]; A0A8I5ZMQ8 [ENCODE-distal, PAZAR, DoRothEA confidence D]; A0A8I6AMA1, A6KIC0, Esr2, Hbp1, Mbd3, Mnt, Nr5a2, Tgif2 [ReMap, DoRothEA confidence D]; Foxa1 [ARACNe-GTEx, PAZAR, DoRothEA confidence D]; Hnf4g, Srebf1, Taf1 [ENCODE-proximal]; Rad21 [ENCODE-distal, ENCODE-proximal]; Smc3 [ENCODE-distal]
- Phosphorylation at Ser77 by Pth [REACH, Sparser; PMID 17975671, 23284683]
- Phosphorylation at Ser287 by Pth [Sparser; PMID 33499384, 33639163]; Rps6ka3 [KEA; PMID 17570479]
- Phosphorylation at Ser299 by Grk6 [PhosphoNetworks]

Target: Nherf1
Identifier: Q9JJ19
Protein name: Na(+)/H(+) exchange regulatory cofactor NHE-RF1